Glycolysis / Gluconeogenesis in Marinimicrobium agarilyticum DSM 16975
Subsystem of EMBL GEMs Marinimicrobium agarilyticum DSM 16975, a genome-scale metabolic model of Marinimicrobium agarilyticum DSM 16975. It holds 19 reactions and 23 genes.
The model file names no subsystems; reactions are grouped by the subsystem or pathway that their identifiers have in BiGG, VMH, KEGG or MetaCyc, so a group may be only a fragment of its pathway.

- Ethanol + NADP+ ⇌ Acetaldehyde + H+ + NADPH in the cytosol. Alcohol dehydrogenase (ethanol, NADP) (EC 1.1.1.1, 1.1.1.184, 1.1.1.2), encoded by WP_027328328.1.
- D-Glycerate 2-phosphate ⇌ H2O + Phosphoenolpyruvate in the cytosol. Enolase (EC 4.2.1.11), encoded by WP_027330782.1.
- ADP + H+ + Phosphoenolpyruvate → ATP + Pyruvate in the cytosol. Pyruvate kinase (EC 2.7.1.40), encoded by WP_027328971.1 or WP_084646195.1.
- CoA + NAD+ + Pyruvate → Acetyl-CoA + CO2 + NADH in the cytosol. Pyruvate dehydrogenase (EC 2.3.1.12), encoded by WP_027328919.1 and WP_027328920.1 and WP_027330033.1.
- ATP + H2O + Pyruvate → AMP + 2 H+ + Phosphoenolpyruvate + Phosphate in the cytosol. Phosphoenolpyruvate synthase (EC 2.7.9.2), encoded by WP_027328778.1.
- ATP + D-Glucose → ADP + D-Glucose 6-phosphate + H+ in the cytosol. Hexokinase (D-glucose:ATP) (EC 2.7.1.2), encoded by WP_027329173.1 or WP_051235441.1.
- D-Glucose 6-phosphate ⇌ D-Fructose 6-phosphate in the cytosol. Glucose-6-phosphate isomerase (EC 5.3.1.9), encoded by WP_027328965.1.
- ATP + D-Fructose 6-phosphate → ADP + D-Fructose 1,6-bisphosphate + H+ in the cytosol. Phosphofructokinase (EC 2.7.1.11), encoded by WP_027328359.1.
- D-Fructose 1,6-bisphosphate ⇌ Dihydroxyacetone phosphate + Glyceraldehyde 3-phosphate in the cytosol. Fructose-bisphosphate aldolase (EC 4.1.2.13), encoded by WP_027328358.1.
- Dihydroxyacetone phosphate ⇌ Glyceraldehyde 3-phosphate in the cytosol. Triose-phosphate isomerase (EC 5.3.1.1), encoded by WP_027329968.1.
- Glyceraldehyde 3-phosphate + NAD+ + Phosphate ⇌ 3-Phospho-D-glyceroyl phosphate + H+ + NADH in the cytosol. Glyceraldehyde-3-phosphate dehydrogenase (EC 1.2.1.59), encoded by WP_027328970.1 or WP_027330588.1.
- 3-Phospho-D-glyceroyl phosphate + H+ + NADPH → Glyceraldehyde 3-phosphate + NADP+ + Phosphate in the cytosol. Glyceraldehyde-3-phosphate dehydrogenase (NAD(P)+) (phosphorylating) (EC 1.2.1.59), encoded by WP_027330588.1.
- 3-Phospho-D-glycerate + ATP ⇌ 3-Phospho-D-glyceroyl phosphate + ADP in the cytosol. Phosphoglycerate kinase (EC 2.7.2.3), encoded by WP_027330140.1.
- D-Glycerate 2-phosphate ⇌ 3-Phospho-D-glycerate in the cytosol. Phosphoglycerate mutase (EC 5.4.2.12), encoded by WP_027330441.1 or WP_027330881.1.
- Glycogen → Branching glycogen in the cytosol. 1,4-alpha-glucan branching enzyme (glycogen -> bglycogen) (EC 2.4.1.18), encoded by WP_027331054.1.
- Branching glycogen → Glycogen in the cytosol. Glycogen debranching enzyme (bglycogen -> glycogen) (EC 2.4.1.18), no gene assigned.
- Glycogen + Phosphate → D-Glucose 1-phosphate in the cytosol. Glycogen phosphorylase, encoded by WP_027328776.1 or WP_027331054.1.
- ATP + D-Glucose 1-phosphate + H+ → ADPglucose + Diphosphate in the cytosol. Glucose-1-phosphate adenylyltransferase (EC 2.7.7.27), encoded by WP_027331055.1.
- ADPglucose → ADP + Glycogen + H+ in the cytosol. Glycogen synthase (ADPGlc) (EC 2.4.1.21), encoded by WP_027331053.1.

Genes: WP_027328328.1, WP_027330782.1, WP_027328358.1, WP_027328970.1, WP_027330588.1, WP_027331054.1, WP_027328776.1, WP_027331053.1, WP_027331055.1, WP_027329173.1, WP_051235441.1, WP_027328919.1, WP_027328920.1, WP_027330033.1, WP_027328359.1, WP_027328965.1, WP_027330140.1, WP_027330441.1, WP_027330881.1, WP_027328778.1, WP_027328971.1, WP_084646195.1, WP_027329968.1